[NiFe] hydrogenase maturation in Methanobacterium paludis

Class: Protein modification. Proteins placed by automatic annotation (unreviewed entries).

Member. Genes: MSWAN_2243 (F6D4L1)
  C-terminal L-cysteinyl-[HypE protein] + carbamoyl phosphate + ATP + H2O = C-terminal S-carboxamide-L-cysteinyl-[HypE protein] + AMP + phosphate + diphosphate + H(+) [RHEA:55636]
